# Pentose and glucuronate interconversions - Nocardia wallacei
KEGG pathway nwl00040
Organism: Nocardia wallacei (Prokaryotes > Bacteria > Actinomycetota > Nocardia)
The steps and any description are KEGG's general ones. This genome's genes are matched to them by orthology.
Class: Metabolism > Carbohydrate metabolism

Reactions:
* UDP-glucose <=> UDP-glucuronate. UDP-glucose + H2O + 2 NAD+ <=> UDP-glucuronate + 2 NADH + 2 H+ (R00286, EC 1.1.1.22). Catalysed by UDPglucose 6-dehydrogenase: ugd (NWFMUON74_43810), NWFMUON74_68500.
* Xylitol <=> D-Xylulose. Xylitol + NAD+ <=> D-Xylulose + NADH + H+ (R01896, EC 1.1.1.14). Catalysed by L-iditol 2-dehydrogenase: NWFMUON74_38800.
* D-Xylulose <=> D-Xylulose 5-phosphate. ATP + D-Xylulose <=> ADP + D-Xylulose 5-phosphate (R01639, EC 2.7.1.17). Catalysed by xylulokinase: NWFMUON74_45020, xylB (NWFMUON74_54000).
* D-Glucose 1-phosphate => UDP-glucose. UTP + D-Glucose 1-phosphate <=> Diphosphate + UDP-glucose (R00289, EC 2.7.7.9). Catalysed by UTP--glucose-1-phosphate uridylyltransferase: NWFMUON74_47950, NWFMUON74_63330.
* 2-Dehydro-3-deoxy-D-xylonate <=> Pyruvate. 2-Dehydro-3-deoxy-D-xylonate <=> Pyruvate + Glycolaldehyde (R01782, EC 4.1.2.28). Catalysed by 2-dehydro-3-deoxy-D-pentonate aldolase: dapA_1 (NWFMUON74_17580).
* D-Ribulose 5-phosphate <=> D-Xylulose 5-phosphate (R01529, EC 5.1.3.1). Catalysed by ribulose-phosphate 3-epimerase: rpe (NWFMUON74_30490).
